Pathway: Monobactam biosynthesis - Erwinia tracheiphila
KEGG pathway etp00261
Organism: Erwinia tracheiphila (Prokaryotes > Bacteria > Enterobacteria > Erwinia)
Derived from the reference map by orthology, which does not show that the pathway is active here.
Only part of this genome's gene assignments is listed here.
Class: Metabolism > Biosynthesis of other secondary metabolites

Monobactams are beta-lactam antibiotics containing a monocyclic beta-lactam nucleus, which is structurally different from penicillin and cephalosporin core structures with another fused ring. This diagram shows biosynthesis of nocardicin A, a naturally occurring monobactam, via the pentapeptide formed by condensation of L-4-hydroxyphenylglycine (L-pHPG), L-arginine and L-serine. Other naturally occurring monobactams are also shown but the biosynthetic pathway is not yet fully characterized. Sulfazecin and other 3-aminomonobactamic acid derivatives are derived from serine or threonine, and tabtoxinine-beta-lactam is a phytotoxin. Aztreonam, a synthetic monobactam originally isolated as SQ 26,180 from Chromobacterium violaceum, is the first clinically used monobactam.

## Reactions
* L-Aspartate => 4-Phospho-L-aspartate. ATP + L-Aspartate <=> ADP + 4-Phospho-L-aspartate (R00480, EC 2.7.2.4). Catalysed by aspartate kinase: lysC (LU633_24600); bifunctional aspartokinase / homoserine dehydrogenase 1: thrA (LU633_21295); bifunctional aspartokinase / homoserine dehydrogenase 2: LU633_23875.
* Sulfate => Adenylyl sulfate. ATP + Sulfate <=> Diphosphate + Adenylyl sulfate (R00529, EC 2.7.7.4). Catalysed by sulfate adenylyltransferase subunit 1: cysN (LU633_18300); sulfate adenylyltransferase subunit 2: cysD (LU633_18305).
* Pyruvate + L-Aspartate 4-semialdehyde => (2S,4S)-4-Hydroxy-2,3,4,5-tetrahydrodipicolinate. L-Aspartate 4-semialdehyde + Pyruvate <=> (2S,4S)-4-Hydroxy-2,3,4,5-tetrahydrodipicolinate + H2O (R10147, EC 4.3.3.7). Catalysed by 4-hydroxy-tetrahydrodipicolinate synthase: dapA (LU633_17035).
* (2S,4S)-4-Hydroxy-2,3,4,5-tetrahydrodipicolinate => 2,3,4,5-Tetrahydrodipicolinate. 2,3,4,5-Tetrahydrodipicolinate + NAD+ + H2O <=> (2S,4S)-4-Hydroxy-2,3,4,5-tetrahydrodipicolinate + NADH + H+ (R04198, EC 1.17.1.8). Catalysed by 4-hydroxy-tetrahydrodipicolinate reductase: dapB (LU633_21145).
* (2S,4S)-4-Hydroxy-2,3,4,5-tetrahydrodipicolinate => 2,3,4,5-Tetrahydrodipicolinate. 2,3,4,5-Tetrahydrodipicolinate + NADP+ + H2O <=> (2S,4S)-4-Hydroxy-2,3,4,5-tetrahydrodipicolinate + NADPH + H+ (R04199, EC 1.17.1.8). Catalysed by 4-hydroxy-tetrahydrodipicolinate reductase: dapB.

## Other genes on the map
* asd (LU633_05575): aspartate-semialdehyde dehydrogenase [K00133; EC 1.2.1.11]
